Cysteine degradation

Organism: Pisum sativum
Source: Plant Reactome R-PSA-1119612; GO: L-cysteine catabolic process (GO:0019448)

Inferred computationally, by protein orthology, from the curated rice pathway; names of forms and residue numbers follow that pathway's proteins.

Parent pathway: Amino acid catabolism

Steps (the source gives no order; links and order are inferred where one step's product is used by another):

Step 1. Formation of sulfite
Inputs: S-sulfanylglutathione + H2O + O2
Outputs: sulfite(2-) + GSH
Location: mitochondrial matrix
Enzyme or catalyst: Psat1g009000, sulfur dioxygenase activity (EC 1.13.11.18)
Where:
  GSH = glutathione
Leads to: step 2

Step 2. Conversion of sulfite to sulfate
Inputs: H2O + sulfite(2-) + O2
Outputs: H2O2 + SO4(2-)
Location: mitochondrial matrix
Enzyme or catalyst: Homologues of Sulfite oxidase, sulfite oxidase activity (EC 1.8.3.1)
Where:
  SO4(2-) = sulfate
  Homologues of Sulfite oxidase = any of Psat3g164760, Psat1g086840

Step 3. Conversion of L-Cys to L-Ala
Inputs: a protein L-cysteine + L-Cys
Outputs: L-Ala + a protein-S-sulfanylcysteine
Location: mitochondrial matrix
Enzyme or catalyst: Psat2g172800, cysteine desulfurase activity (EC 2.8.1.7)
Where:
  L-Cys = L-cysteine zwitterion
  L-Ala = L-alanine zwitterion

Step 4. Conversion of L-Cys to sulfide
Inputs: H2O + L-Cys
Outputs: NH3 + S(2-) + PYR
Location: peroxisomal matrix
Enzyme or catalyst: Homologues of L-cysteine desulfhydrase 2, L-cysteine desulfhydrase activity (EC 4.4.1.1)
Where:
  S(2-) = sulfide(2-)
  PYR = pyruvate
  Homologues of L-cysteine desulfhydrase 2 = any of Psat6g159000, Psat6g155640, Psat3g015040

Step 5. Conversion of L-Cys to sulfide
Inputs: H2O + L-Cys
Outputs: NH3 + PYR + S(2-)
Location: cytosol
Enzyme or catalyst: Homologues of L-cysteine desulfhydrase 1, L-cysteine desulfhydrase activity (EC 4.4.1.1)
Where:
  Homologues of L-cysteine desulfhydrase 1 = any of Psat6g159000, Psat6g155640, Psat3g015040

Step 6. Conversion of 3-mercaptopyruvate to pyruvate
Inputs: 3MPYR + HCN
Outputs: HSCN + PYR
Location: mitochondrial matrix
Enzyme or catalyst: Psat1g013760 [cytosol], 3-mercaptopyruvate sulfurtransferase activity (EC 2.8.1.2)
Where:
  3MPYR = 3-mercaptopyruvate
  HCN = hydrogen cyanide
  HSCN = thiocyanate

Genes (8): Psat1g009000, Psat1g013760, Psat1g086840, Psat2g172800, Psat3g015040, Psat3g164760, Psat6g155640, Psat6g159000